Organism: Acetobacterium woodii DSM 1030, genome GCF_000247605.1 (Clostridia); 3 of 8 orthologous groups of one pathway present.

- UbiE, Ubiquinone/menaquinone biosynthesis C-methylase UbiE/MenG (COG2226): AWO_RS00080 (WP_014354434.1, 212 aa), AWO_RS00125 (WP_052307038.1, 311 aa), AWO_RS00160 (WP_041667960.1, 252 aa), AWO_RS00510 (WP_014354514.1, 200 aa), AWO_RS02535 (WP_014354898.1, 289 aa), AWO_RS02740 (WP_014354940.1, 189 aa), AWO_RS09470 (WP_014356221.1, 198 aa), AWO_RS12435 (WP_014356774.1, 247 aa), AWO_RS13990 (WP_014357067.1, 238 aa), AWO_RS15030 (WP_014357257.1, 207 aa), AWO_RS18260 (WP_014354436.1, 228 aa)
- BioB, Biotin synthase (COG0502; EC 2.8.1.6): AWO_RS13630 (WP_242825054.1, 332 aa), AWO_RS14460 (WP_014357163.1, 346 aa)
  (4R,5S)-dethiobiotin + (sulfur carrier)-SH + 2 reduced [2Fe-2S]-[ferredoxin] + 2 S-adenosyl-L-methionine = (sulfur carrier)-H + biotin + 2 5'-deoxyadenosine + 2 L-methionine + 2 oxidized [2Fe-2S]-[ferredoxin]
- BirA2, Biotin-protein ligase (COG0340; EC 6.3.4.15): AWO_RS00330 (WP_014354484.1, 326 aa)
  biotin + L-lysyl-[protein] + ATP = N(6)-biotinyl-L-lysyl-[protein] + AMP + diphosphate + H(+)
Not found in this genome: CypX (COG2124), BioW (COG1424), BioF (COG0156), BioA (COG0161), BioD (COG0132)

Pathway or system: Biotin biosynthesis.
